A KEGG organism pathway
Organism: Neomonachus schauinslandi (Hawaiian monk seal) (Eukaryotes > Animals > Mammals > Carnivora)
Projected from a reference pathway through KEGG orthologs, so not all of it need apply to this organism.

## Interactions and regulation (reference wiring, genes placed by orthology)
  CRB1/CRB2 binds CRB1/CRB2.
  CDH1/110593709 [CDH1] binds CDH1/110593709 [CDH1].
  PARD3 binds PARD6B/PARD6G/PARD6A.
  PARD6B/PARD6G/PARD6A binds PRKCZ/PRKCI.
  PATJ binds PALS1.
  PALS1 binds AMOT.
  AMOT binds YAP1/WWTR1.
  LIMD1/AJUBA/WTIP inhibits SAV1 and LATS2/LATS1.
  LATS2/LATS1 inhibits YAP1/WWTR1 by phosphorylation.
  The complex of LLGL2/LLGL1 + SCRIB + DLG1 group (DLG1, DLG2, DLG3, DLG4, DLG5) indirectly inhibits YAP1/WWTR1.
  The complex of WWC1 + NF2 + FRMD6 indirectly activates STK3.
  STK3 activates LATS2/LATS1 and MOB1A/MOB1B by phosphorylation.
  BTRC/FBXW11 inhibits YAP1/WWTR1.
  CSNK1D/CSNK1E inhibits YAP1/WWTR1.
  The complex of YAP1/WWTR1 + TP73 induces expression of BBC3.
  The complex of YAP1/WWTR1 + TEAD2 group (TEAD2, TEAD3, TEAD1, TEAD4) induces expression of CCN2 and GLI2.
  TGFB1/TGFB2/TGFB3 activates TGFBR1/TGFBR2.
  TGFBR1/TGFBR2 activates SMAD2/SMAD3/110583310 [SMAD2] by phosphorylation.
  SMAD2/SMAD3/110583310 [SMAD2] activates BMPR1A/BMPR1B/BMPR2 and SMAD1 by phosphorylation.
  SMAD2/SMAD3/110583310 [SMAD2] binds SMAD4.
  BMPR1A/BMPR1B/BMPR2 activates SMAD1 by phosphorylation.
  SMAD1 binds SMAD4.
  YAP1 inhibits TGFBR1/TGFBR2 and SMAD2/SMAD3/110583310 [SMAD2].
  RASSF6 inhibits STK3.
  RASSF1 activates STK3.
  PPP2CB group (PPP2CB, PPP2CA, PPP2R1A, PPP2R1B, PPP2R2C, PPP2R2A, PPP2R2B, PPP2R2D) inhibits STK3 by dephosphorylation.
  PPP2CB group activates YAP1/WWTR1 by dephosphorylation.
  The complex of PPP1CA/PPP1CB/PPP1CC + TP53BP2 activates YAP1/WWTR1 by dephosphorylation.
  YAP1/WWTR1 induces expression of AREG, BIRC5, ITGB2 and FGF1.
  The complex of SMAD4 + YAP1/WWTR1 + SMAD2/SMAD3/110583310 [SMAD2] induces expression of SERPINE1 and CCN2.
  BMP2 group (BMP2, BMP4, BMP5, BMP6, BMP7, GDF5, GDF6, GDF7, AMH, 110575420 [BMP8]) activates BMPR1A/BMPR1B/BMPR2.
  WNT1 group (WNT1, WNT2B, WNT2, WNT3, WNT4, WNT5B, WNT5A, WNT6, WNT7B, WNT7A, WNT8B, WNT8A, WNT9B, WNT9A, WNT10A, WNT10B, WNT11, WNT16) activates FZD1 group (FZD1, FZD7, FZD2, FZD3, FZD4, FZD8, FZD5, FZD6, FZD10, FZD9).
  FZD1 group activates DVL1/DVL3/DVL2.
  The complex of CSNK1D/CSNK1E + DVL1/DVL3/DVL2 inhibits GSK3B.
  GSK3B inhibits the complex of CTNNB1 + APC/APC2 + AXIN1/AXIN2 by phosphorylation.
  The complex of WWTR1 + YWHAZ group (YWHAZ, YWHAB, YWHAQ, YWHAE, YWHAG, YWHAH, 110583204 [YWHAB_Q_Z], 110585121 [YWHAB_Q_Z]) inhibits CSNK1D/CSNK1E.
  CTNNB1 activates TCF7 group (TCF7, TCF7L1, TCF7L2, LEF1).
  The complex of SMAD1 + SMAD4 + YAP1 induces expression of ID1 and ID2.
  The complex of TCF7 group + TEAD2 group + YAP1 induces expression of AXIN1/AXIN2, NKD2/NKD1, MYC, CCND1/CCND2/CCND3, SOX2, SNAI2 and BIRC3/BIRC2/BIRC5.
  ACTB/ACTG1 indirectly activates STK3.
  CTNNA2/CTNNA3/CTNNA1 activates YWHAZ group.
  YWHAZ group binds YAP1/WWTR1.

## Genes
  WNT2B (110580388): protein Wnt-2b [K00182]
  WNT2 (110588994): protein Wnt-2 [K00182]
  WNT3 (110570451): proto-oncogene Wnt-3 isoform X1 [K00312]
  WNT4 (110575377): protein Wnt-4 [K00408]
  WNT5B (110580933): protein Wnt-5b [K00444]
  WNT5A (110584850): protein Wnt-5a isoform X1 [K00444]
  WNT6 (110592208): protein Wnt-6 [K00445]
  WNT7B (110578288): protein Wnt-7b [K00572]
  WNT7A (110584915): protein Wnt-7a [K00572]
  WNT8B (110589521): protein Wnt-8b [K00714]
  WNT8A (110591217): protein Wnt-8a [K00714]
  WNT9B (110570486): protein Wnt-9b [K01064]
  WNT9A (110584597): protein Wnt-9a [K01064]
  WNT10A (110591938): protein Wnt-10a isoform X1 [K01357]
  WNT10B (110593622): protein Wnt-10b [K01357]
  WNT11 (110593438): protein Wnt-11 isoform X1 [K01384]
  WNT16 (110588989): protein Wnt-16 [K01558]
  APC (110590627): adenomatous polyposis coli protein isoform X1 [K02085]
  APC2 (110593901): adenomatous polyposis coli protein 2 isoform X1 [K02085]
  CTNNB1 (110569652): catenin beta-1 [K02105]
  AXIN1 (110587966): axin-1 isoform X1 [K02157]
  FZD2 (110573184): frizzled-2 [K02235]
  FZD3 (110588518): frizzled-3 [K02329]
  DVL1 (110575099): LOW QUALITY PROTEIN: segment polarity protein dishevelled homolog DVL-1 [K02353]
  DVL3 (110582453): segment polarity protein dishevelled homolog DVL-3 isoform X1 [K02353]
  DVL2 (110584453): segment polarity protein dishevelled homolog DVL-2 isoform X1 [K02353]
  FZD4 (110577197): frizzled-4 [K02354]
  FZD8 (110578691): LOW QUALITY PROTEIN: frizzled-8 [K02375]
  FZD5 (110592244): frizzled-5 [K02375]
  FZD6 (110578752): frizzled-6 isoform X1 [K02376]
  FZD1 (110579969): frizzled-1 [K02432]
  FZD7 (110591883): frizzled-7 [K02432]
  TCF7 (110590995): transcription factor 7 isoform X1 [K02620]
  FZD10 (110588325): frizzled-10 [K02842]
  FZD9 (110589803): frizzled-9 [K02842]
  GSK3B (110582720): glycogen synthase kinase-3 beta isoform X1 [K03083; EC 2.7.11.26]
  WNT1 (110593633): proto-oncogene Wnt-1 [K03209]
  NKD2 (110577689): protein naked cuticle homolog 2 [K03213]
  NKD1 (110594166): protein naked cuticle homolog 1 [K03213]
  BTRC (110589225): LOW QUALITY PROTEIN: F-box\/WD repeat-containing protein 1A [K03362]
  FBXW11 (110590443): F-box\/WD repeat-containing protein 11 [K03362]
  PPP2R1A (110572998): serine/threonine-protein phosphatase 2A 65 kDa regulatory subunit A alpha isoform isoform X1 [K03456]
  PPP2R1B (110586118): serine/threonine-protein phosphatase 2A 65 kDa regulatory subunit A beta isoform isoform X3 [K03456]
  SERPINE1 (110582402): plasminogen activator inhibitor 1 [K03982]
  PARD3 (110576796): partitioning defective 3 homolog isoform X1 [K04237]
  PPP2R2C (110569697): protein phosphatase 2, regulatory subunit B, gamma [K04354]
  PPP2R2A (110588530): serine/threonine-protein phosphatase 2A 55 kDa regulatory subunit B alpha isoform isoform X2 [K04354]
  PPP2R2B (110591291): serine/threonine-protein phosphatase 2A 55 kDa regulatory subunit B beta isoform isoform X2 [K04354]
  PPP2R2D (110592690): serine/threonine-protein phosphatase 2A 55 kDa regulatory subunit B delta isoform [K04354]
  MYC (110578930): myc proto-oncogene protein [K04377]
  PPP2CB (110584068): serine/threonine-protein phosphatase 2A catalytic subunit beta isoform [K04382; EC 3.1.3.16]
  PPP2CA (110591313): serine/threonine-protein phosphatase 2A catalytic subunit alpha isoform isoform X1 [K04382; EC 3.1.3.16]
  AXIN2 (110570475): axin-2 isoform X1 [K04385]
  TGFBR2 (110570864): TGF-beta receptor type-2 isoform X1 [K04388; EC 2.7.11.30]
  STK3 (110579145): serine/threonine-protein kinase 3 [K04412]
  TCF7L1 (110587588): transcription factor 7-like 1 [K04490]
  TCF7L2 (110589494): transcription factor 7-like 2 isoform X1 [K04491]
  LEF1 (110575521): lymphoid enhancer-binding factor 1 isoform X1 [K04492]
  SMAD2 (110577095): mothers against decapentaplegic homolog 2 [K04500]
  110583310: mothers against decapentaplegic homolog 2 isoform X1 [K04500]
  SMAD4 (110577109): mothers against decapentaplegic homolog 4 [K04501]
  CCND1 (110576391): G1/S-specific cyclin-D1 [K04503]
  BMP4 (110590602): bone morphogenetic protein 4 isoform X2 [K04662]
  BMP5 (110582086): bone morphogenetic protein 5 isoform X1 [K04663]
  GDF5 (110579550): growth/differentiation factor 5 [K04664]
  AMH (110593853): muellerian-inhibiting factor isoform X1 [K04665]
  BMPR2 (110592042): bone morphogenetic protein receptor type-2 [K04671; EC 2.7.11.30]
  BMPR1A (110589569): bone morphogenetic protein receptor type-1A [K04673; EC 2.7.11.30]
  TGFBR1 (110581718): TGF-beta receptor type-1 isoform X1 [K04674; EC 2.7.11.30]
  SMAD1 (110571265): mothers against decapentaplegic homolog 1 isoform X1 [K04676]
  ID1 (110579483): DNA-binding protein inhibitor ID1 [K04680]
  110593709: LOW QUALITY PROTEIN: cadherin-1-like [K05689]
  CDH1 (110594235): LOW QUALITY PROTEIN: cadherin-1 [K05689]
  CTNNA2 (110588881): catenin alpha-2 isoform X1 [K05691]
  CTNNA3 (110589597): catenin alpha-3 [K05691]
  CTNNA1 (110590992): catenin alpha-1 [K05691]
  ACTB (110572001): actin, cytoplasmic 1 [K05692]
  ACTG1 (110572558): actin, cytoplasmic 2 [K05692]
  SNAI2 (110578693): snail 2 [K05706]
  PRKCI (110591654): protein kinase C iota type [K06069; EC 2.7.11.13]
  PALS1 (110571602): protein PALS1 [K06091]
  PATJ (110571834): InaD-like protein [K06092]
  PARD6B (110576714): partitioning defective 6 homolog beta [K06093]
  PARD6G (110576914): partitioning defective 6 homolog gamma [K06093]
  PARD6A (110592594): partitioning defective 6 homolog alpha isoform X1 [K06093]
  LLGL2 (110572600): lethal(2) giant larvae protein [K06094]
  LLGL1 (110584459): lethal(2) giant larvae protein [K06094]
  PPP1CA (110576035): serine/threonine-protein phosphatase PP1-alpha catalytic subunit isoform X1 [K06269; EC 3.1.3.16]
  PPP1CB (110587585): serine/threonine-protein phosphatase PP1-beta catalytic subunit [K06269; EC 3.1.3.16]
  PPP1CC (110588340): serine/threonine-protein phosphatase PP1-gamma catalytic subunit isoform X1 [K06269; EC 3.1.3.16]
  ITGB2 (110571071): integrin beta-2 [K06464]
  YWHAE (110592805): 14-3-3 protein epsilon [K06630]
  MOB1A (110588879): MOB kinase activator 1 [K06685]
  MOB1B (110591447): MOB kinase activator 1 [K06685]
  CCN2 (110583101): connective tissue growth factor (insulin-like growth factor-binding protein 8) [K06827]
  BIRC5 (110572500): baculoviral IAP repeat-containing protein 5 [K08731]
  LATS2 (110570240): serine/threonine-protein kinase LATS2 [K08791; EC 2.7.11.1]
  LATS1 (110583028): serine/threonine-protein kinase LATS1 [K08791; EC 2.7.11.1]
  CSNK1D (110572547): casein kinase I isoform X1 [K08959; EC 2.7.11.1]
  CSNK1E (110577932): casein kinase I isoform X2 [K08960; EC 2.7.11.1]
  TEAD2 (110572864): transcriptional enhancer factor [K09448]
  TEAD3 (110575669): transcriptional enhancer factor [K09448]
  TEAD1 (110576242): transcriptional enhancer factor [K09448]
  TEAD4 (110581085): transcriptional enhancer factor [K09448]
  AREG (110591506): amphiregulin [K09782]
  RASSF1 (110577618): Ras association domain-containing protein 1 [K09850]
  RASSF6 (110591372): Ras association domain-containing protein 6 [K09854]
  BBC3 (110572803): bcl-2-binding component 3 [K10132]
  TP73 (110574620): tumor protein p73 [K10148]
  CCND2 (110580853): G1/S-specific cyclin-D2 [K10151]
  CCND3 (110582036): G1/S-specific cyclin-D3 isoform X1 [K10152]
  DLG4 (110584451): discs large protein 4 [K11828]
  DLG2 (110577199): disks large homolog 2 isoform X1 [K12075]
  DLG1 (110582548): disks large homolog 1 isoform X1 [K12076]
  TGFB1 (110590084): transforming growth factor beta-1 proprotein isoform X2 [K13375]
  TGFB2 (110588122): transforming growth factor beta-2 proprotein isoform X2 [K13376]
  TGFB3 (110571461): transforming growth factor beta-3 proprotein [K13377]
  BMPR1B (110572124): bone morphogenetic protein receptor type-1B [K13578; EC 2.7.11.30]
  BIRC3 (110586349): baculoviral IAP repeat-containing protein 3 isoform X1 [K16060]
  BIRC2 (110586350): baculoviral IAP repeat-containing protein 2 [K16060]
  SCRIB (110579197): protein scribble homolog [K16175]
  YWHAZ (110579154): 14-3-3 protein zeta/delta [K16197]
  YWHAB (110579297): 14-3-3 protein beta/alpha [K16197]
  110583204: 14-3-3 protein zeta/delta-like [K16197]
  110585121: 14-3-3 protein beta/alpha-like [K16197]
  YWHAQ (110587533): 14-3-3 protein theta [K16197]
  YWHAG (110589853): 14-3-3 protein gamma [K16198]
  YWHAH (110592574): 14-3-3 protein eta [K16198]
  BMP6 (110586737): bone morphogenetic protein 6 [K16620]
  BMP7 (110569919): bone morphogenetic protein 7 isoform X1 [K16621]
  110575420: bone morphogenetic protein 8B [K16622]
  CRB1 (110573876): protein crumbs [K16681]
  CRB2 (110581663): protein crumbs [K16681]
  LIMD1 (110574380): LIM domain-containing protein 1 [K16682]
  AJUBA (110585221): LIM domain-containing protein ajuba isoform X1 [K16682]
  WTIP (110590230): Wilms tumor protein 1-interacting protein [K16682]
  NF2 (110592570): merlin isoform X1 [K16684]
  WWC1 (110590397): protein KIBRA [K16685]
  SAV1 (110590525): scaffold protein salvador [K16686]
  YAP1 (110586383): transcriptional coactivator YAP1 [K16687]
  SOX2 (110582513): transcription factor SOX2 (SOX group B) [K16796]
  GLI2 (110585718): zinc finger protein GLI2 [K16798]
  AMOT (110577240): angiomotin [K16819]
  WWTR1 (110576740): WW domain-containing transcription regulator protein 1 [K16820]
  FRMD6 (110590592): FERM domain-containing protein 6 [K16822]
  TP53BP2 (110571385): LOW QUALITY PROTEIN: apoptosis-stimulating of p53 protein 2 [K16823]
  ID2 (110587217): DNA-binding protein inhibitor ID-2 [K17693]
  FGF1 (110590990): fibroblast growth factor 1 isoform X1 [K18496]
  PRKCZ (110574610): protein kinase C zeta type [K18952; EC 2.7.11.13]
  GDF6 (110579139): growth/differentiation factor 6 [K20012]
  GDF7 (110587450): growth/differentiation factor 7 [K20013]
  DLG3 (110572117): disks large homolog 3 isoform X3 [K21098]
  BMP2 (110579363): bone morphogenetic protein 2 [K21283]
  SMAD3 (110583782): mothers against decapentaplegic homolog 3 isoform X1 [K23605]
  DLG5 (110589534): discs large protein 5 [K24050]

This pathway is Hippo signaling pathway - Neomonachus schauinslandi (Hawaiian monk seal).
KEGG pathway nsu04390
Class: Environmental Information Processing > Signal transduction
